# Phytohormone action > signalling peptides > NCRP (non-cysteine-rich-peptide) category > IDL-peptide activity > IDA/IDL-precursor polypeptide

Organism: Eucalyptus grandis
Source: MapMan bin assignment (PLAZA 5.0)

Genes assigned to this bin (3):
- Eucgr.G02364
- Eucgr.G02368
- Eucgr.I00231

Identifier: 11.10.1.5.1
Parent bin: Phytohormone action > signalling peptides > NCRP (non-cysteine-rich-peptide) category > IDL-peptide activity
